Valine, leucine and isoleucine biosynthesis - Ferroplasma sp. BR_04
KEGG pathway feo00290
Organism: Ferroplasma sp. BR_04 (Prokaryotes > Archaea > Thermoplasmatota > Thermoplasmatales)
Projected from a reference pathway through KEGG orthologs, so not all of it need apply to this organism.
Only part of this genome's gene assignments is listed here.
Class: Metabolism > Amino acid metabolism

Reactions
L-Threonine => 2-Oxobutanoate. L-Threonine <=> 2-Oxobutanoate + Ammonia (R00996, EC 4.3.1.19). Catalysed by threonine dehydratase: ilvA (RE471_02600).
